# Biosynthesis of vancomycin group antibiotics - Streptomyces laurentii
KEGG pathway slau01055
Organism: Streptomyces laurentii (Prokaryotes > Bacteria > Actinomycetota > Streptomyces)
Derived from the reference map by orthology, which does not show that the pathway is active here.
Class: Metabolism > Metabolism of terpenoids and polyketides

[Reactions]
  dTDP-glucose => dTDP-4-oxo-6-deoxy-D-glucose. dTDP-glucose <=> dTDP-4-oxo-6-deoxy-D-glucose + H2O (R06513, EC 4.2.1.46). Catalysed by dTDP-glucose 4,6-dehydratase: SLA_2262.
  3,5-Dihydroxyphenylglyoxylate => 3,5-Dihydroxy-phenylglycine. 3,5-Dihydroxy-phenylglycine + 2-Oxoglutarate <=> 3,5-Dihydroxyphenylglyoxylate + L-Glutamate (R06634, EC 2.6.1.103). Catalysed by (S)-3,5-dihydroxyphenylglycine transaminase: SLA_6886.
  L-Tyrosine + 4-Hydroxyphenylglyoxylate => 3-(4-Hydroxyphenyl)pyruvate + L-4-Hydroxyphenylglycine. 4-Hydroxyphenylglyoxylate + L-Tyrosine <=> L-4-Hydroxyphenylglycine + 3-(4-Hydroxyphenyl)pyruvate (R06626, EC 2.6.1.103). Catalysed by (S)-3,5-dihydroxyphenylglycine transaminase: SLA_6886.
  3-(4-Hydroxyphenyl)pyruvate => (S)-4-Hydroxymandelate. 3-(4-Hydroxyphenyl)pyruvate + Oxygen <=> (S)-4-Hydroxymandelate + CO2 (R06632, EC 1.13.11.46). Catalysed by 4-hydroxymandelate synthase: SLA_6884.
  (S)-4-Hydroxymandelate => 4-Hydroxyphenylglyoxylate. (S)-4-Hydroxymandelate + Oxygen <=> 4-Hydroxyphenylglyoxylate + Hydrogen peroxide (R06633, EC 1.1.3.46). Catalysed by 4-hydroxymandelate oxidase: SLA_6885.
